Organism: Riemerella anatipestifer ATCC 11845 = DSM 15868. Proteins placed by automatic annotation (unreviewed entries).

Sub-pathway: 5-aminolevulinate from L-glutamyl-tRNA(Glu)
Step 1 of 2: glutamyl-tRNA reductase (EC 1.2.1.70). Genes: hemA (RA0C_1643, H8MCL6)
  (S)-4-amino-5-oxopentanoate + tRNA(Glu) + NADP(+) = L-glutamyl-tRNA(Glu) + NADPH + H(+) [RHEA:12344]
Step 2 of 2: glutamate-1-semialdehyde 2,1-aminomutase (EC 5.4.3.8). Genes: hemL (RA0C_2014, E4TDL4)
  (S)-4-amino-5-oxopentanoate = 5-aminolevulinate [RHEA:14265]

Sub-pathway: coproporphyrinogen-III from 5-aminolevulinate
Step 1 of 4: porphobilinogen synthase (EC 4.2.1.24). Genes: RA0C_0867 (E4T9W4)
  2 5-aminolevulinate = porphobilinogen + 2 H2O + H(+) [RHEA:24064]
Step 4 of 4: uroporphyrinogen decarboxylase (EC 4.1.1.37). Genes: hemE (RA0C_1640, H8MCL3)
  uroporphyrinogen III + 4 H(+) = coproporphyrinogen III + 4 CO2 [RHEA:19865]

Sub-pathway: protoporphyrinogen-IX from coproporphyrinogen-III (AdoMet route)
Step 1 of 1: coproporphyrinogen dehydrogenase (EC 1.3.98.3). Genes: RA0C_0572 (E4T950)
  coproporphyrinogen III + 2 S-adenosyl-L-methionine = protoporphyrinogen IX + 2 5'-deoxyadenosine + 2 L-methionine + 2 CO2 [RHEA:15425]

Sub-pathway: protoporphyrin-IX from protoporphyrinogen-IX
Step 1 of 1. Genes: RA0C_0304 (E4TB36)
  protoporphyrinogen IX + 3 A = protoporphyrin IX + 3 AH2 [RHEA:62000]

Pathway: protoporphyrin-IX biosynthesis (porphyrin-containing compound metabolism) in Riemerella anatipestifer ATCC 11845 = DSM 15868.
